AGORA2 Eggerthella lenta DSM 11863: genome-scale metabolic model of Eggerthella lenta DSM 11863 (version 2.01)
AGORA2 reconstructs the metabolism of human-associated microbes: drafts from KBase/ModelSEED refined with the DEMETER pipeline (Heinken et al. 2023, PMID 36658342).

The model has 1155 reactions, 1177 metabolites and 1359 genes. Metabolites by compartment: cytosol 1074, extracellular space 103.

Subsystems (reactions, genes):
- Glycerophospholipid metabolism: 149, 54
- Exchange/demand reaction: 112, 210
- Transport, extracellular: 107, 132
- Fatty acid synthesis: 96, 26
- Cell wall biosynthesis: 51, 60
- Nucleotide interconversion: 48, 44
- Arginine and proline metabolism: 25, 48
- Valine, leucine, and isoleucine metabolism: 25, 26
- Ubiquinone and other terpenoid-quinone biosynthesis: 24, 10
- Folate metabolism: 22, 24
- Glycolysis/gluconeogenesis: 21, 40
- Xenobiotics metabolism: 19, 16
- Peptide metabolism: 18, 8
- Pyruvate metabolism: 17, 42
- Terpenoid backbone biosynthesis: 17, 22
- Histidine metabolism: 16, 32
- Citric acid cycle: 15, 90
- Reactions with no subsystem: 15, 128
- Aminosugar metabolism: 14, 36
- Methionine and cysteine metabolism: 14, 32
- Glycine, serine, alanine, and threonine metabolism: 14, 34
- NAD metabolism: 13, 20
- Purine catabolism: 12, 22
- Phenylalanine metabolism: 12, 26
- Flavonoid, isoflavonoid, and polyphenol metabolism: 12, 12
- Pentose phosphate pathway: 12, 24
- CoA synthesis: 11, 22
- Purine synthesis: 11, 20
- Vitamin B12 metabolism: 10, 6
- Pyrimidine catabolism: 10, 10
- Propanoate metabolism: 9, 24
- Tryptophan metabolism: 9, 8
- Thiamine metabolism: 9, 24
- Vitamin B2 metabolism: 9, 14
- Pyrimidine synthesis: 9, 34
- Miscellaneous: 8, 10
- Glutamate metabolism: 8, 16
- Glyoxylate and dicarboxylate metabolism: 7, 56
- Tyrosine metabolism: 7, 14
- Vitamin B6 metabolism: 7, 14
- Fructose and mannose metabolism: 7, 14
- Beta-alanine metabolism: 6, 10
- Urea cycle: 6, 16
- Alanine and aspartate metabolism: 6, 14
- Wood-Ljungdahl Pathway: 6, 0
- Heme synthesis: 6, 16
- Pentose and glucuronate interconversions: 5, 32
- Fatty acid oxidation: 5, 12
- Cholesterol metabolism: 5, 6
- Unassigned: 5, 8
- Lysine metabolism: 4, 8
- Glutathione metabolism: 4, 10
- Phenylpropanoid biosynthesis: 4, 2
- Nucleotide sugar metabolism: 3, 10
- Others: 3, 10
- Nucleotide salvage pathway: 3, 6
- Vitamin A metabolism: 3, 4
- Sulfur metabolism: 3, 10
- Starch and sucrose metabolism: 3, 4
- Zeatin biosynthesis: 2, 2
- Aminobenzoate degradation: 2, 4
- Tetrahydrobiopterin metabolism: 2, 4
- Atrazine degradation: 2, 6
- Drug metabolism: 2, 1
- Galactose metabolism: 2, 6
- tRNA Charging: 2, 4
- Inositol phosphate metabolism: 2, 6
- Lipopolysaccharide biosynthesis: 2, 4
- Histone phosphorylation: 2, 4
- Limonene and pinene degradation: 2, 2
- ROS detoxification: 2, 4
- Carbon fixation pathways in prokaryotes: 1, 4
- Plant polysaccharide degradation: 1, 2
- Butanoate metabolism: 1, 2
- Phosphonate and phosphinate metabolism: 1, 2
- Biotin metabolism: 1, 8
- Benzoate degradation: 1, 4
- Squalene and cholesterol synthesis: 1, 2
- Ascorbate and aldarate metabolism: 1, 2
- Geraniol degradation: 1, 2
- Nitrogen metabolism: 1, 2
- Arachidonic acid metabolism: 1, 2
- Naphthalene degradation: 1, 2
- Cyanoamino acid metabolism: 1, 2
- Aminophosphonate metabolism: 1, 2
- Oxidative phosphorylation: 1, 2
- Carbon fixation in photosynthetic organisms: 1, 2
- Isoquinoline alkaloid biosynthesis: 1, 2
- Selenoamino acid metabolism: 1, 4
- Taurine and hypotaurine metabolism: 1, 2
- Bile acid synthesis: 1, 2